Organism: Oscillochloris trichoides DG-6. Proteins placed by automatic annotation (unreviewed entries).

Sub-pathway: L-homocysteine from S-adenosyl-L-homocysteine
Step 1 of 1: adenosylhomocysteinase (EC 3.13.2.1). Genes: ahcY (OSCT_2267, E1IG03)
  S-adenosyl-L-homocysteine + H2O = L-homocysteine + adenosine [RHEA:21708]

Pathway: L-homocysteine biosynthesis (amino-acid biosynthesis) in Oscillochloris trichoides DG-6.
